Organism: Neospora caninum. Proteins placed by automatic annotation (unreviewed entries).

Member: tRNA 4-demethylwyosine synthase (AdoMet-dependent) (EC 4.1.3.44). Genes: NCLIV_035010 (F0VJ08)
  N(1)-methylguanosine(37) in tRNA(Phe) + pyruvate + S-adenosyl-L-methionine = 4-demethylwyosine(37) in tRNA(Phe) + 5'-deoxyadenosine + L-methionine + CO2 + H2O [RHEA:36347]
Other members. Genes: NCLIV_042270 (F0VC20)

Pathway: wybutosine-tRNA(Phe) biosynthesis (trna modification) in Neospora caninum.
